N(7)-methylguanine-tRNA biosynthesis in Saccharomonospora marina XMU15

Class: tRNA modification. Proteins placed by automatic annotation (unreviewed entries).

Member: tRNA (guanine(46)-N(7))-methyltransferase (EC 2.1.1.33). Genes: trmB (SacmaDRAFT_5728, H5XC38)
  guanosine(46) in tRNA + S-adenosyl-L-methionine = N(7)-methylguanosine(46) in tRNA + S-adenosyl-L-homocysteine [RHEA:42708]
